Type II secretion/Type IV pili in Deferribacteraceae bacterium V6Fe1

Genome GCA_022813675.1 (Deferribacterota); 14 of 27 orthologous groups present.

- FimT, Type IV pilus assembly protein FimT or FimU (COG4970): DSN97_10265 (UOD34524.1, 151 aa)
- GspE, Type II secretion system/type IV pilus assembly ATPase GspE/PulE/PilB (COG2804): DSN97_04685 (UOD35621.1, 560 aa), DSN97_04760 (UOD35636.1, 331 aa), DSN97_09330 (UOD34351.1, 564 aa)
- GspF, Type II secretion system/type IV pilus membrane platform protein GspF/PulF/PilC (COG1459): DSN97_07360 (UOD33981.1, 405 aa), DSN97_09340 (UOD34353.1, 402 aa)
- GspL, Type II secretion system/type IV pilus alignment protein GspL/PulL/PilM (COG4972): DSN97_04595 (UOD35603.1, 281 aa), DSN97_06345 (UOD33798.1, 347 aa)
- GspM, Type II secretion system/type IV pilus alignment protein GspM/PulM/PilN (COG3166): DSN97_04600 (UOD35604.1, 194 aa), DSN97_06350 (UOD33799.1, 181 aa)
- GspO, Type II secretion system/type IV prepilin peptidase GspO/PulO/PilD (COG1989): DSN97_01415 (UOD35022.1, 265 aa)
- GspO, Type II secretion system/type IV prepilin peptidase GspO/PulO/PilD (COG2165): DSN97_04525 (UOD35590.1, 153 aa), DSN97_10270 (UOD34525.1, 132 aa), DSN97_10275 (UOD34526.1, 314 aa)
- ComE, Type II secretion system/DNA uptake membrane channel ComE/HofQ (COG4796): DSN97_04615 (UOD35607.1, 408 aa), DSN97_06365 (UOD33801.1, 801 aa)
- PilO, Type II secretion system/type IV pilus alignment protein PilO (COG3167): DSN97_04605 (UOD35605.1, 181 aa), DSN97_06355 (UOD35884.1, 190 aa)
- PilE, Type IV pilus minor pilin/pseudopilin PilE (COG4968): DSN97_09015 (UOD34288.1, 68 aa)
- PilF, Type IV pilus assembly pilotin PilF, contains TPR repeats (COG3063): DSN97_10800 (UOD34619.1, 254 aa)
- PilT, Type IV pilus retraction ATPase PilT/PilU (COG2805): DSN97_02955 (UOD35312.1, 372 aa), DSN97_04755 (UOD35635.1, 352 aa), DSN97_07385 (UOD33986.1, 515 aa), DSN97_09335 (UOD34352.1, 364 aa)
- PilV, Type IV pilus minor pilin/pseudopilin PilV (COG4967): DSN97_04570 (UOD35864.1, 172 aa)
- PilY1, Type IV pilus tip-associated adhesin PilY1 (COG3419): DSN97_10260 (UOD34523.1, 1760 aa)
Not found in this genome: EpsS (COG6003), GspC (COG3031), GspD (COG1450), GspN (COG6001), GspS (COG6002), PulJ (COG4795), FimV (COG3170), PilA (COG4969), PilJ (COG6004), PilW (COG4966), PilX (COG4726), PilX2 (COG6006), PilY2 (COG6005)
